Organism: Paracoccus limosus. Proteins placed by automatic annotation (unreviewed entries).

Sub-pathway: sulfite from sulfate
Step 1 of 3: sulfate adenylyltransferase (EC 2.7.7.4); adenylyl-sulfate kinase (EC 2.7.1.25). Genes: cysC (GL279_18070, A0A844HB81)
  sulfate + ATP + H(+) = adenosine 5'-phosphosulfate + diphosphate [RHEA:18133]
  adenosine 5'-phosphosulfate + ATP = 3'-phosphoadenylyl sulfate + ADP + H(+) [RHEA:24152]

Pathway: hydrogen sulfide biosynthesis (sulfur metabolism) in Paracoccus limosus.
